Organism: Equus caballus

Ligands in cell-cell communication lists:
- KNG1: listed by ConnectomeDB2025; inferred from the human pair; PMID 14764580
- MMP12: listed by ConnectomeDB2025; inferred from the human pair; PMID 12195704
- PLAU: listed by ConnectomeDB2025; inferred from the human pair; PMID 11501527, 16456079, 3023326
- SERPINE1: listed by ConnectomeDB2025; inferred from the human pair; PMID 35596683
- SRPX2: listed by ConnectomeDB2025; inferred from the human pair; PMID 19667118
- VTN: listed by ConnectomeDB2025; inferred from the human pair; PMID 8830783

Receptor: PLAUR